# Degradation of flavonoids - Brevundimonas staleyi
KEGG pathway bsta00946
Organism: Brevundimonas staleyi (Prokaryotes > Bacteria > Alphaproteobacteria > Brevundimonas)
Derived from the reference map by orthology, which does not show that the pathway is active here.
Class: Metabolism > Biosynthesis of other secondary metabolites

Flavonoids are polyphenolic compounds with the C6-C3-C6 skeleton structure. Natural flavonoids, including their O-glycoside and C-glycoside forms, are synthesized as plant secondary metabolites and thus ubiquitously found in foods of plant origin. Because of the potential health benefits of dietary flavonoids, there has been much interest in characterizing the involvement of gut microbiome and identifying key metabolites and their interactions. For example, equol metabolized from soy products is known to have estrogenic activity.

## Reactions
Daidzin => Daidzein. Daidzin + H2O <=> Daidzein + beta-D-Glucose (R13051, EC 3.2.1.21). Catalysed by beta-glucosidase: ACETK8_15010, ACETK8_15025, ACETK8_17470, ACETK8_17770.
Genistin => Genistein. Genistin + H2O <=> Genistein + beta-D-Glucose (R13052, EC 3.2.1.21). Catalysed by beta-glucosidase: ACETK8_15010, ACETK8_15025, ACETK8_17470, ACETK8_17770.
Isoquercitrin => Quercetin. Isoquercitrin + H2O <=> Quercetin + beta-D-Glucose (R13065, EC 3.2.1.21). Catalysed by beta-glucosidase: ACETK8_15010, ACETK8_15025, ACETK8_17470, ACETK8_17770.
Naringenin 7-O-beta-D-glucoside => Naringenin. Naringenin 7-O-beta-D-glucoside + H2O <=> Naringenin + beta-D-Glucose (R13081, EC 3.2.1.21). Catalysed by beta-glucosidase: ACETK8_15010, ACETK8_15025, ACETK8_17470, ACETK8_17770.
